Cytoskeleton organisation > microfilament network > actin polymerisation > Arp2/3 actin polymerization initiation complex > component ArpC3
Sequoiadendron giganteum, MapMan bin assignment (PLAZA 5.0)

Identifier: 20.2.2.1.5
Parent bin: Cytoskeleton organisation > microfilament network > actin polymerisation > Arp2/3 actin polymerization initiation complex

Genes assigned to this bin (1):
- SEGI_28631
